Receptor: ROBO3
Organism: Pan troglodytes

Ligands in cell-cell communication lists:
- NCAM1: listed by ConnectomeDB2025; inferred from the human pair; PMID 16226035
- NELL2: listed by ConnectomeDB2025; inferred from the human pair; PMID 26586761
- ROBO1: listed by ConnectomeDB2025; inferred from the human pair; PMID 16226035
- ROBO3: listed by ConnectomeDB2025; inferred from the human pair; PMID 16226035
- SLIT3: listed by ConnectomeDB2025; inferred from the human pair; PMID 29504949